D-Glutamine and D-glutamate metabolism in halophilic archaeon DL31
Subsystem of KBase model GCF_000224475.1, a genome-scale metabolic model of halophilic archaeon DL31. It holds 3 reactions.
The model file names no subsystems; reactions are grouped by the subsystem or pathway that their identifiers have in BiGG, VMH, KEGG or MetaCyc, so a group may be only a fragment of its pathway.

1. glutamate racemase, EC 5.1.1.3
   L-Glutamate -> D-Glutamate  (cytosol)

2. UDP-N-acetylmuramoyl-L-alanine:D-glutamate ligase(ADP-forming), EC 6.3.2.9
   ATP + D-Glutamate + UDP-N-acetylmuramoyl-L-alanine -> ADP + Phosphate + H+ + UDP-N-acetylmuramoyl-L-alanyl-D-glutamate  (cytosol)

3. UDP-N-acetylmuramate:L-alanine ligase (ADP-forming), EC 6.3.2.8
   ATP + L-Alanine + UDP-MurNAc -> ADP + Phosphate + H+ + UDP-N-acetylmuramoyl-L-alanine  (cytosol)